Organism: Sporanaerobacter acetigenes DSM 13106. Proteins placed by automatic annotation (unreviewed entries).

Sub-pathway: L-histidine from 5-phospho-alpha-D-ribose 1-diphosphate
Step 7 of 9: histidinol-phosphate transaminase (EC 2.6.1.9). Genes: hisC (SAMN02745180_02370, A0A1M5YQA2)
  L-histidinol phosphate + 2-oxoglutarate = 3-(imidazol-4-yl)-2-oxopropyl phosphate + L-glutamate [RHEA:23744]
Step 8 of 9: histidinol-phosphatase (EC 3.1.3.15). Genes: SAMN02745180_02231 (A0A1M5YJG2)
  L-histidinol phosphate + H2O = L-histidinol + phosphate [RHEA:14465]

Pathway: L-histidine biosynthesis (amino-acid biosynthesis) in Sporanaerobacter acetigenes DSM 13106.
